Glyoxylate cycle in Sphingomonas trueperi

Class: Carbohydrate metabolism. Proteins placed by automatic annotation (unreviewed entries).

Sub-pathway: (S)-malate from isocitrate
Step 2 of 2: malate synthase (EC 2.3.3.9). Genes: glcB (GGR89_001351, A0A7X5XXX3)
  glyoxylate + acetyl-CoA + H2O = (S)-malate + CoA + H(+) [RHEA:18181]
